Biotin biosynthesis in Haloferax mediterranei ATCC 33500

Class: Cofactor biosynthesis. Proteins placed by automatic annotation (unreviewed entries).

Sub-pathway: biotin from 7,8-diaminononanoate
Step 2 of 2: biotin synthase (EC 2.8.1.6). Genes: bioB (C439_00815, I3R9K4)
  (4R,5S)-dethiobiotin + (sulfur carrier)-SH + 2 reduced [2Fe-2S]-[ferredoxin] + 2 S-adenosyl-L-methionine = (sulfur carrier)-H + biotin + 2 5'-deoxyadenosine + 2 L-methionine + 2 oxidized [2Fe-2S]-[ferredoxin] [RHEA:22060]
